A KEGG organism pathway
Organism: Parabacteroides merdae (Prokaryotes > Bacteria > Bacteroidota > Parabacteroides)
Genes are placed on KEGG's reference pathway by orthology. The organism may not use every step.

[Reactions]
  [Dihydrolipoyllysine-residue succinyltransferase] S-glutaryldihydrolipoyllysine => Glutaryl-CoA. Glutaryl-CoA + Enzyme N6-(dihydrolipoyl)lysine <=> CoA + [Dihydrolipoyllysine-residue succinyltransferase] S-glutaryldihydrolipoyllysine (R02571, EC 2.3.1.61). Catalysed by 2-oxoglutarate dehydrogenase E2 component (dihydrolipoamide succinyltransferase): pdhC (INE87_00498).
  Enzyme N6-(dihydrolipoyl)lysine => Enzyme N6-(lipoyl)lysine. Enzyme N6-(dihydrolipoyl)lysine + NAD+ <=> Enzyme N6-(lipoyl)lysine + NADH + H+ (R07618, EC 1.8.1.4). Catalysed by dihydrolipoyl dehydrogenase: lpd (INE87_00500), INE87_02580.

This pathway is Lysine degradation - Parabacteroides merdae.
KEGG pathway pmer00310
Class: Metabolism > Amino acid metabolism
